Organism: Streptoalloteichus hindustanus. Proteins placed by automatic annotation (unreviewed entries).

Sub-pathway: FAD from FMN
Step 1 of 1: FAD synthase (EC 2.7.7.2); riboflavin kinase (EC 2.7.1.26). Genes: SAMN05444320_103323 (A0A1M5AYW9)
  FMN + ATP + H(+) = FAD + diphosphate [RHEA:17237]
  riboflavin + ATP = FMN + ADP + H(+) [RHEA:14357]

Pathway: FAD biosynthesis (cofactor biosynthesis) in Streptoalloteichus hindustanus.
